MapMan bin: Carbohydrate metabolism > plastidial glycolysis > triosephosphate isomerase
Species: Dioscorea dumetorum
Database: MapMan bin assignment (PLAZA 5.0)
Identifier: 3.12.3
Parent bin: Carbohydrate metabolism > plastidial glycolysis

Genes assigned to this bin (1):
- DDU469G0265
